Adenosylcobalamin biosynthesis in Beggiatoa alba B18LD

Class: Cofactor biosynthesis. Proteins placed by automatic annotation (unreviewed entries).

Sub-pathway: adenosylcobalamin from cob(II)yrinate a,c-diamide
Step 2 of 7: corrinoid adenosyltransferase (EC 2.5.1.17). Genes: BegalDRAFT_0679 (I3CD98)
  2 cob(II)yrinate a,c diamide + reduced [electron-transfer flavoprotein] + 2 ATP = 2 adenosylcob(III)yrinate a,c-diamide + 2 triphosphate + oxidized [electron-transfer flavoprotein] + 3 H(+) [RHEA:11528]
  2 cob(II)alamin + reduced [electron-transfer flavoprotein] + 2 ATP = 2 adenosylcob(III)alamin + 2 triphosphate + oxidized [electron-transfer flavoprotein] + 3 H(+) [RHEA:28671]

Sub-pathway: precorrin-2 from uroporphyrinogen III
Step 1 of 1: uroporphyrinogen-III C-methyltransferase (EC 2.1.1.107); precorrin-2 dehydrogenase (EC 1.3.1.76); sirohydrochlorin ferrochelatase (EC 4.99.1.4). Genes: cysG (BegalDRAFT_2756, I3CIZ8)
  uroporphyrinogen III + 2 S-adenosyl-L-methionine = precorrin-2 + 2 S-adenosyl-L-homocysteine + H(+) [RHEA:32459]
  precorrin-2 + NAD(+) = sirohydrochlorin + NADH + 2 H(+) [RHEA:15613]
  siroheme + 2 H(+) = sirohydrochlorin + Fe(2+) [RHEA:24360]
